Pathway: Benzoate degradation - Alicyclobacillus acidoterrestris
KEGG pathway aaco00362
Organism: Alicyclobacillus acidoterrestris (Prokaryotes > Bacteria > Bacilli > Alicyclobacillus)
Projected from a reference pathway through KEGG orthologs, so not all of it need apply to this organism.
Class: Metabolism > Xenobiotics biodegradation and metabolism

Reactions:
  2-Hydroxycyclohexane-1-carbonyl-CoA => 2-Oxocyclohexane-1-carbonyl-CoA. 2-Hydroxycyclohexane-1-carbonyl-CoA + NAD+ <=> 2-Oxocyclohexane-1-carbonyl-CoA + NADH + H+ (R05582, EC 1.1.1.-). Catalysed by 2-hydroxycyclohexanecarboxyl-CoA dehydrogenase: fabG (K1I37_17555).
  Catechol => 2-Hydroxymuconate semialdehyde. Catechol + Oxygen <=> 2-Hydroxymuconate semialdehyde (R00816, EC 1.13.11.2). Catalysed by catechol 2,3-dioxygenase: K1I37_14050.
  2-Hydroxy-2,4-pentadienoate => 4-Hydroxy-2-oxopentanoate. 2-Hydroxy-2,4-pentadienoate + H2O <=> 4-Hydroxy-2-oxopentanoate (R02601, EC 4.2.1.80). Catalysed by 2-keto-4-pentenoate hydratase: K1I37_06150.
  4-Hydroxy-2-oxopentanoate => Acetaldehyde + Pyruvate. Acetaldehyde + Pyruvate <=> 4-Hydroxy-2-oxopentanoate (R00750, EC 4.1.3.39). Catalysed by 4-hydroxy-2-oxovalerate/4-hydroxy-2-oxohexanoate aldolase: dmpG (K1I37_06160).
  Acetaldehyde <=> Acetyl-CoA. Acetaldehyde + CoA + NAD+ <=> Acetyl-CoA + NADH + H+ (R00228, EC 1.2.1.10). Catalysed by acetaldehyde dehydrogenase: K1I37_06155.
  2-Hydroxymuconate semialdehyde => 2-Hydroxymuconate. 2-Hydroxymuconate semialdehyde + NAD+ + H2O <=> 2-Hydroxymuconate + NADH + H+ (R02762, EC 1.2.1.85). Catalysed by aminomuconate-semialdehyde/2-hydroxymuconate-6-semialdehyde dehydrogenase: K1I37_06145.
  2-Hydroxymuconate <=> gamma-Oxalocrotonate (R03966, EC 5.3.2.6). Catalysed by 4-oxalocrotonate tautomerase: K1I37_06170.
  gamma-Oxalocrotonate => 2-Hydroxy-2,4-pentadienoate. gamma-Oxalocrotonate <=> 2-Hydroxy-2,4-pentadienoate + CO2 (R02602, EC 4.1.1.77). Catalysed by 2-oxo-3-hexenedioate decarboxylase: K1I37_06165.
  3-Oxoadipyl-CoA => Succinyl-CoA + Acetyl-CoA. Succinyl-CoA + Acetyl-CoA <=> CoA + 3-Oxoadipyl-CoA (R00829, EC 2.3.1.16). Catalysed by acetyl-CoA acyltransferase: K1I37_08035.
  Parapyruvate => Pyruvate. Parapyruvate <=> 2 Pyruvate (R00008, EC 4.1.3.17). Catalysed by 4-hydroxy-4-methyl-2-oxoglutarate aldolase: K1I37_05685.
  4-Hydroxybenzoate <=> 3,4-Dihydroxybenzoate. 4-Hydroxybenzoate + Oxygen + NADPH + H+ <=> 3,4-Dihydroxybenzoate + NADP+ + H2O (R01298, EC 1.14.13.2). Catalysed by p-hydroxybenzoate 3-monooxygenase: pobA (K1I37_06130).
  3-Hydroxypimeloyl-CoA => 3-Oxopimeloyl-CoA. 3-Hydroxypimeloyl-CoA + NAD+ <=> 3-Oxopimeloyl-CoA + NADH + H+ (R05305, EC 1.1.1.35). Catalysed by 3-hydroxyacyl-CoA dehydrogenase: K1I37_08030.
  3-Oxopimeloyl-CoA => Glutaryl-CoA. 3-Oxopimeloyl-CoA + CoA <=> Glutaryl-CoA + Acetyl-CoA (R05586, EC 2.3.1.16). Catalysed by acetyl-CoA acyltransferase: K1I37_08035.
  Crotonoyl-CoA => (S)-3-Hydroxybutanoyl-CoA. (S)-3-Hydroxybutanoyl-CoA <=> Crotonoyl-CoA + H2O (R03026, EC 4.2.1.17). Catalysed by enoyl-CoA hydratase: K1I37_19055.
  (S)-3-Hydroxybutanoyl-CoA => Acetoacetyl-CoA. (S)-3-Hydroxybutanoyl-CoA + NADP+ <=> Acetoacetyl-CoA + NADPH + H+ (R01976, EC 1.1.1.157). Catalysed by 3-hydroxybutyryl-CoA dehydrogenase: K1I37_19040, K1I37_19045, K1I37_15725.
  Acetoacetyl-CoA => Acetyl-CoA. 2 Acetyl-CoA <=> CoA + Acetoacetyl-CoA (R00238, EC 2.3.1.16, 2.3.1.9). Catalysed by acetyl-CoA C-acetyltransferase: K1I37_17565, K1I37_17455; acetyl-CoA acyltransferase: K1I37_08035.
  (1E)-4-Oxobut-1-ene-1,2,4-tricarboxylate => 4-Carboxy-4-hydroxy-2-oxoadipate. 4-Carboxy-4-hydroxy-2-oxoadipate <=> (1E)-4-Oxobut-1-ene-1,2,4-tricarboxylate + H2O (R04478, EC 4.2.1.83). Catalysed by 4-oxalomesaconate hydratase: K1I37_05680.
  4-Carboxy-4-hydroxy-2-oxoadipate <=> Oxaloacetate + Pyruvate (R00350, EC 4.1.3.17). Catalysed by 4-hydroxy-4-methyl-2-oxoglutarate aldolase: K1I37_05685.
  3-Sulfocatechol => 2-Hydroxymuconate. 3-Sulfocatechol + Oxygen + H2O <=> 2-Hydroxymuconate + Sulfite (R07795, EC 1.13.11.2). Catalysed by catechol 2,3-dioxygenase: K1I37_14050.

Modules complete in this genome:
  Catechol meta-cleavage, catechol => acetyl-CoA / 4-methylcatechol => propanoyl-CoA (M00569)
